Riboflavin biosynthesis in Reinekea marinisedimentorum

Class: Cofactor biosynthesis. Proteins placed by automatic annotation (unreviewed entries).

Sub-pathway: 2-hydroxy-3-oxobutyl phosphate from D-ribulose 5-phosphate
Step 1 of 1: 3,4-dihydroxy-2-butanone-4-phosphate synthase (EC 4.1.99.12). Genes: ribB (BCF53_10999, A0A4R3I476)
  D-ribulose 5-phosphate = (2S)-2-hydroxy-3-oxobutyl phosphate + formate + H(+) [RHEA:18457]

Sub-pathway: 5-amino-6-(D-ribitylamino)uracil from GTP
Step 1 of 4: GTP cyclohydrolase II (EC 3.5.4.25). Genes: ribA (BCF53_101204, A0A4R3IBL3)
  GTP + 4 H2O = 2,5-diamino-6-hydroxy-4-(5-phosphoribosylamino)-pyrimidine + formate + 2 phosphate + 3 H(+) [RHEA:23704]
Step 2 of 4: diaminohydroxyphosphoribosylaminopyrimidine deaminase (EC 3.5.4.26); 5-amino-6-(5-phosphoribosylamino)uracil reductase (EC 1.1.1.193). Genes: BCF53_10998 (A0A4R3I5W8)
  2,5-diamino-6-hydroxy-4-(5-phosphoribosylamino)-pyrimidine + H2O + H(+) = 5-amino-6-(5-phospho-D-ribosylamino)uracil + NH4(+) [RHEA:21868]
  5-amino-6-(5-phospho-D-ribitylamino)uracil + NADP(+) = 5-amino-6-(5-phospho-D-ribosylamino)uracil + NADPH + H(+) [RHEA:17845]

Sub-pathway: riboflavin from 2-hydroxy-3-oxobutyl phosphate and 5-amino-6-(D-ribitylamino)uracil
Step 1 of 2: 6,7-dimethyl-8-ribityllumazine synthase (EC 2.5.1.78). Genes: ribH (BCF53_109100, A0A4R3I5J2)
  (2S)-2-hydroxy-3-oxobutyl phosphate + 5-amino-6-(D-ribitylamino)uracil = 6,7-dimethyl-8-(1-D-ribityl)lumazine + phosphate + 2 H2O + H(+) [RHEA:26152]
